Organism: Allostigmatella aurantiaca. Proteins placed by automatic annotation (unreviewed entries).

Other members. Genes: SAMN05444354_13163 (A0A1H8E0L1)

Pathway: L-arginine degradation via AST pathway (amino-acid degradation) in Allostigmatella aurantiaca.
